NADH dehydrogenase in Salinarchaeum Harcht-Bsk1

Genome GCF_000403645.1 (Euryarchaeota); 11 of 15 orthologous groups present.

- NuoB, NADH:ubiquinone oxidoreductase 20 kD subunit (chain B) or related Fe-S oxidoreductase (COG0377; EC 7.1.1.2): L593_RS03830 (WP_020445615.1, 235 aa)
  a ubiquinone + NADH + 5 H(+)(in) = a ubiquinol + NAD(+) + 4 H(+)(out)
- NuoD, NADH:ubiquinone oxidoreductase 49 kD subunit (chain D) (COG0649; EC 7.1.1.2): L593_RS02885 (WP_236608618.1, 557 aa), L593_RS03825 (WP_020445614.1, 563 aa)
  a ubiquinone + NADH + 5 H(+)(in) = a ubiquinol + NAD(+) + 4 H(+)(out)
- NuoK, NADH:ubiquinone oxidoreductase subunit 11 or 4L (chain K) (COG0713; EC 7.1.1.2): L593_RS03800 (WP_020445609.1, 101 aa)
  a ubiquinone + NADH + 5 H(+)(in) = a ubiquinol + NAD(+) + 4 H(+)(out)
- NuoA, NADH:ubiquinone oxidoreductase subunit 3 (chain A) (COG0838; EC 7.1.1.2): L593_RS03835 (WP_020445616.1, 138 aa)
  a ubiquinone + NADH + 5 H(+)(in) = a ubiquinol + NAD(+) + 4 H(+)(out)
- NuoJ, NADH:ubiquinone oxidoreductase subunit 6 (chain J) (COG0839; EC 7.1.1.2): L593_RS03810 (WP_020445611.1, 88 aa)
  a ubiquinone + NADH + 5 H(+)(in) = a ubiquinol + NAD(+) + 4 H(+)(out)
- NuoC, NADH:ubiquinone oxidoreductase 27 kD subunit (chain C) (COG0852; EC 7.1.1.2): L593_RS02885 (WP_236608618.1, 557 aa), L593_RS03825 (WP_020445614.1, 563 aa)
  a ubiquinone + NADH + 5 H(+)(in) = a ubiquinol + NAD(+) + 4 H(+)(out)
- NuoH, NADH:ubiquinone oxidoreductase subunit 1 (chain H) (COG1005; EC 7.1.1.2): L593_RS03820 (WP_020445613.1, 387 aa)
  a ubiquinone + NADH + 5 H(+)(in) = a ubiquinol + NAD(+) + 4 H(+)(out)
- NuoN, NADH:ubiquinone oxidoreductase subunit 2 (chain N) (COG1007; EC 7.1.1.2): L593_RS03785 (WP_020445606.1, 502 aa)
  a ubiquinone + NADH + 5 H(+)(in) = a ubiquinol + NAD(+) + 4 H(+)(out)
- NuoM, NADH:ubiquinone oxidoreductase subunit 4 (chain M) (COG1008; EC 7.1.1.2): L593_RS03790 (WP_020445607.1, 515 aa)
  a ubiquinone + NADH + 5 H(+)(in) = a ubiquinol + NAD(+) + 4 H(+)(out)
- NuoL, Membrane H+-translocase/NADH:ubiquinone oxidoreductase subunit 5 (chain L)/Multisubunit Na+/H+ antiporter, MnhA subunit (COG1009; EC 7.1.1.2): L593_RS03795 (WP_020445608.1, 685 aa)
  a ubiquinone + NADH + 5 H(+)(in) = a ubiquinol + NAD(+) + 4 H(+)(out)
- NuoI, Formate hydrogenlyase subunit 6/NADH:ubiquinone oxidoreductase 23 kD subunit (chain I) (COG1143; EC 7.1.1.2): L593_RS03815 (WP_020445612.1, 153 aa)
  a ubiquinone + NADH + 5 H(+)(in) = a ubiquinol + NAD(+) + 4 H(+)(out)
Not found in this genome: NuoG (COG1034), NuoF (COG1894), NuoE (COG1905), NDUFA12 (COG3761)
